Organism: Beta vulgaris subsp. vulgaris
Source: MapMan bin assignment (MapMan store resource 534)

Subunit TOP6A (1):
bv7_179500_kggs

Subunit TOP6B (1):
bv4_072100_srog

MapMan bin: Cell division > endoreduplication > somatic DNA topoisomerase VI complex
Identifier: 13.9.1
Parent bin: Cell division > endoreduplication
Child terms with annotated genes: Cell division > endoreduplication > somatic DNA topoisomerase VI complex > subunit TOP6A (1); Cell division > endoreduplication > somatic DNA topoisomerase VI complex > subunit TOP6B (1)
